A KEGG organism pathway
Organism: Oncorhynchus keta (chum salmon) (Eukaryotes > Animals > Fishes > other Teleostei)
Genes are placed on KEGG's reference pathway by orthology. The organism may not use every step.

## Interactions and regulation (reference wiring, genes placed by orthology)
* casp3b group (casp3b, casp3a, 118362899 [CASP3], 118393409 [CASP3]) activates xkr9 group (xkr9, xkr6b, 127912936 [XKR9], 118362180 [XKR4_6_7]).
* casp3b group inhibits atp8a2 group (atp8a2, atp11a, 118362229 [DRS2], 118378446 [DRS2], 118380753 [DRS2], 118359103 [ATP11], 118363200 [ATP11], 118363427 [ATP11], 118366602 [ATP11], 118371184 [ATP11], 118377165 [ATP11], 118391557 [ATP11]).
* xkr9 group binds 118389413 [BSG]/118401381 [BSG].
* xkr9 group changes state to Phosphatidylserine.
* Phosphatidylserine binds mfge8b/118375045 [MFGE8], gas6, pros1/127928890 [PROS1], 118389773 [HAVCR1] and stab1/stab2.
* mfge8b/118375045 [MFGE8] binds 118374512 [ITGAV]/118380878 [ITGAV].
* 118374512 [ITGAV]/118380878 [ITGAV] binds itgb3b group (itgb3b, 118365250 [ITGB3], 118384500 [ITGB3], 118366922 [ITGB5], 118386354 [ITGB5]).
* itgb3b group binds 118381619 [PTK2]/118397982 [PTK2]/118399008 [PTK2].
* gas6 binds mertka, 118382123 [AXL]/118384830 [AXL]/118390426 [AXL] and 118362762 [TYRO3]/118368090 [TYRO3].
* mertka indirectly activates 118358931 [ERK] group (118358931 [ERK], 118380828 [ERK], 118384271 [ERK], 127907089 [ERK]).
* 118358931 [ERK] group indirectly induces expression of ptgs2b group (ptgs2b, 118358889 [PTGS2], 118394539 [PTGS2], 118402246 [PTGS2]) and atp2a1l group (atp2a1l, 118358217 [ATP2A], 118358641 [ATP2A], 118362971 [ATP2A], 118384295 [ATP2A], 118385524 [ATP2A], 118387472 [ATP2A], 118389758 [ATP2A], 118391017 [ATP2A], 118393077 [ATP2A], si:dkey-28b4.8).
* ptgs2b group indirectly activates Prostaglandin E2.
* Prostaglandin E2 activates ptger2a group (ptger2a, ptger4c, 118362798 [PTGER2], 118387115 [PTGER2], 118398490 [PTGER2], 118358534 [PTGER4], 118385403 [PTGER4], 118387399 [PTGER4], 118388387 [PTGER4], 118393472 [PTGER4], 118401453 [PTGER4], 118402394 [PTGER4]).
* ptger2a group indirectly activates 118366962 [CREB1]/118381626 [CREB1]/118386371 [CREB1].
* 118366962 [CREB1]/118381626 [CREB1]/118386371 [CREB1] induces expression of tgfb1a/118385063 [TGFB1]/118390427 [TGFB1].
* atp2a1l group indirectly inhibits camk2b2 group (camk2b2, camk2a, camk2b1, 118357440 [CAMK2], 118368637 [CAMK2], 118369681 [CAMK2], 118380890 [CAMK2], 118381573 [CAMK2], 118385596 [CAMK2], 118389729 [CAMK2], 118392692 [CAMK2], 118400351 [CAMK2], 127918252 [CAMK2], 127919662 [CAMK2], 127923261 [CAMK2]).
* camk2b2 group phosphorylates mapk13 group (mapk13, mapk12a, 118360165 [P38], 118360174 [P38], 118360604 [P38], 118365973 [P38], 118366309 [P38], 118373032 [P38], 118389610 [P38], 118392440 [P38], 118392441 [P38], 118395817 [P38], 118399916 [P38]).
* mapk13 group phosphorylates 118359606 [MAPKAPK2]/118361436 [MAPKAPK2]/118380621 [MAPKAPK2].
* 118359606 [MAPKAPK2]/118361436 [MAPKAPK2]/118380621 [MAPKAPK2] changes state to alox5a/118369426 [ALOX5] (phosphorylation).
* 118382123 [AXL]/118384830 [AXL]/118390426 [AXL] binds elmo1.
* 118362762 [TYRO3]/118368090 [TYRO3] binds elmo1.
* pros1/127928890 [PROS1] binds mertka and 118362762 [TYRO3]/118368090 [TYRO3].
* 118389773 [HAVCR1] activates 118372953 [RAC1]/118375816 [RAC1]/118402918 [RAC1].
* 118372953 [RAC1]/118375816 [RAC1]/118402918 [RAC1] activates abca7 group (abca7, 118361860 [ABCA1], 118378590 [ABCA1], 118391988 [ABCA1], 118395541 [ABCA1]).
* atp8a2 group binds 118366769 [TMEM30].
* atp8a2 group changes state to Phosphatidylserine.
* ATP binds 127930305 [P2RY2]/118378596 [P2RY6]/118379646 [P2RY6].
* UTP binds 127930305 [P2RY2]/118378596 [P2RY6]/118379646 [P2RY6].
* Sphingosine 1-phosphate binds 118387732 [S1PR1]/118401504 [S1PR1].
* 118387732 [S1PR1]/118401504 [S1PR1] activates nfatc2a group (nfatc2a, nfatc1, nfatc4, 118360023 [NFATC2], 118399721 [NFATC2], 118364026 [NFATC1], 118367295 [NFATC1], 118375190 [NFATC1], 118372868 [NFATC3], 118395918 [NFATC3], 118400993 [NFATC3], 127913234 [NFATC3], 118394970 [NFATC4]).
* nfatc2a group induces expression of hif1aa group (hif1aa, 118362580 [HIF1A], 118373712 [HIF1A], 118384252 [HIF1A], 118397298 [HIF1A], 118378879 [ARNT], 118378880 [ARNT]).
* hif1aa group induces expression of 118385652 [EPO].
* 118385652 [EPO] binds epor/118365528 [EPOR].
* epor/118365528 [EPOR] activates jak2b/118387924 [JAK2].
* jak2b/118387924 [JAK2] phosphorylates 118358931 [ERK] group.
* 118358931 [ERK] group activates 118359928 [CEBPB]/118360798 [CEBPB].
* 118359928 [CEBPB]/118360798 [CEBPB] induces expression of pparg/118359629 [NR1C3]/118361398 [NR1C3].
* pparg/118359629 [NR1C3]/118361398 [NR1C3] binds rxraa group (rxraa, rxrga, 118370426 [RXRA], 118384853 [RXRA], 118392899 [RXRA]).
* pparg/118359629 [NR1C3]/118361398 [NR1C3] induces expression of mertka, gas6, mfge8b/118375045 [MFGE8] and 118366384 [CD36]/118370764 [CD36].
* 118362459 [THBS1] group (118362459 [THBS1], 118368340 [THBS1], 118372856 [THBS1], 118397908 [THBS1]) binds 118366384 [CD36]/118370764 [CD36].
* 118366384 [CD36]/118370764 [CD36] indirectly activates map2k2b/118359232 [MAP2K2]/118389751 [MAP2K2].
* map2k2b/118359232 [MAP2K2]/118389751 [MAP2K2] phosphorylates 118358931 [ERK] group.
* ano3 group (ano3, ano5a, ano11, ano7, 118366413 [ANO6], 118392517 [ANO6], 118378909 [ANO3], 118366402 [ANO4], 118392597 [ANO4], 118360149 [ANO5], 118393964 [ANO5], 118360108 [ANO9], 118377673 [ANO9], 118393961 [ANO9]) changes state to Phosphatidylserine.
* 118359131 [CALR]/118394564 [CALR] binds c1qa/c1qb/c1qc.
* c1qa/c1qb/c1qc binds scarf1/118397394 [SCARF1].
* pecam1b/pecam1a binds pecam1b/pecam1a.
* pecam1b/pecam1a activates 118374221 [PTPN6]/118380317 [PTPN6].
* adam17b group (adam17b, adam10a, adam9a, 118362310 [ADAM17], 118368488 [ADAM17], 118373228 [ADAM10], si:ch1073-396h14.1, 118377547 [ADAM10], 118393877 [ADAM10], 127928185 [ADAM9]) inhibits mertka.
* megf10/megf11 binds c1qa/c1qb/c1qc.
* 118364387 [RAB5A] group (118364387 [RAB5A], 118367439 [RAB5A], 118372221 [RAB5A], 118366954 [RAB5B], 118386365 [RAB5B], 118400392 [RAB5B], 118364587 [RAB5C], 118365265 [RAB5C], 118372173 [RAB5C]) binds vps11 group (vps11, vps16, vps18, si:ch211-266g18.9, 118378245 [VPS3], 118379094 [VPS3], 118378544 [VPS18], 118358348 [VPS33A]).
* S-Adenosyl-L-methionine activates 118362859 [DNMT3]/118368079 [DNMT3]/118375661 [DNMT3].
* 118362859 [DNMT3]/118368079 [DNMT3]/118375661 [DNMT3] indirectly inhibits dusp2 group (dusp2, dusp5, 118359333 [DUSP2S], 118359634 [DUSP2S], 118361392 [DUSP2S], 118371100 [DUSP2S], 118379285 [DUSP2S], 118387758 [DUSP2S], 118389594 [DUSP2S], 118396450 [DUSP2S]).
* dusp2 group inhibits 118358931 [ERK] group.
* NAD+ activates 118369489 [SIRT1]/118402183 [SIRT1].
* 118369489 [SIRT1]/118402183 [SIRT1] activates 118358980 [PBX1] group (118358980 [PBX1], 118372991 [PBX1], 118394736 [PBX1], 118402036 [PBX1]).
* 118358980 [PBX1] group induces expression of il10/127922752 [IL10].
* vps16 group (vps11, vps16, vps18, vps41, 118378544 [VPS18], 118358348 [VPS33A], 118361489 [VPS41]) binds rab7a group (rab7a, 118358322 [RAB7A], 118374926 [RAB7A], zgc:100918, 118388412 [RAB7A], 118388589 [RAB7A], 118400317 [RAB7A]).
* lipf/118357472 [LIPA] activates 118357526 [NR1H3]/118393657 [NR1H3] and ppardb group (ppardb, pparg, 118377612 [NR1C2], 118388849 [NR1C2], 118359629 [NR1C3], 118361398 [NR1C3]).
* 118357526 [NR1H3]/118393657 [NR1H3] induces expression of abca7 group and tgfb1a/118385063 [TGFB1]/118390427 [TGFB1].
* 118396587 [LYPLA3]/118401356 [LYPLA3] activates ppardb group.

## Genes
* uqcrfs1 (118358385): cytochrome b-c1 complex subunit Rieske, mitochondrial [K00411; EC 7.1.1.8]
* 118393741: cytochrome b-c1 complex subunit Rieske, mitochondrial-like [K00411; EC 7.1.1.8]
* 118395824: cytochrome b-c1 complex subunit Rieske, mitochondrial-like isoform X1 [K00411; EC 7.1.1.8]
* alox5a (118366116): polyunsaturated fatty acid 5-lipoxygenase [K00461; EC 1.13.11.34]
* 118369426: polyunsaturated fatty acid 5-lipoxygenase-like isoform X1 [K00461; EC 1.13.11.34]
* 118357472: lysosomal acid lipase/cholesteryl ester hydrolase-like [K01052; EC 3.1.1.13]
* lipf (118368379): gastric triacylglycerol lipase [K01052; EC 3.1.1.13]
* 118378924: caspase a-like [K01370; EC 3.4.22.36]
* 118397359: caspase a-like [K01370; EC 3.4.22.36]
* 118357514: arginase-1-like [K01476; EC 3.5.3.1]
* 118367900: arginase-1-like isoform X1 [K01476; EC 3.5.3.1]
* 118375204: arginase-2, mitochondrial-like isoform X1 [K01476; EC 3.5.3.1]
* 118379071: arginase-2, mitochondrial-like [K01476; EC 3.5.3.1]
* 118362641: ornithine decarboxylase 1-like [K01581; EC 4.1.1.17]
* 118368178: ornithine decarboxylase 1-like [K01581; EC 4.1.1.17]
* 118362899: caspase-3-like [K02187; EC 3.4.22.56]
* casp3b (118363298): caspase-3b isoform X1 [K02187; EC 3.4.22.56]
* 118393409: caspase-3-like [K02187; EC 3.4.22.56]
* casp3a (118395316): caspase-3a [K02187; EC 3.4.22.56]
* pros1 (127927982): protein S [K03908]
* 127928890: protein S [K03908]
* c1qa (118379170): complement C1q subcomponent subunit A [K03986]
* c1qb (127928742): complement C1q subcomponent subunit B [K03987]
* c1qc (118379172): complement C1q subcomponent subunit C [K03988]
* 118362798: prostaglandin E2 receptor EP2 subtype-like [K04259]
* ptger2a (118368578): prostaglandin E receptor 2a (subtype EP2) isoform X1 [K04259]
* 118387115: prostaglandin E2 receptor EP2 subtype-like [K04259]
* 118398490: prostaglandin E2 receptor EP2 subtype-like [K04259]
* 118358534: prostaglandin E2 receptor EP4 subtype-like [K04261]
* 118385403: prostaglandin E2 receptor EP4 subtype-like [K04261]
* 118387399: prostaglandin E2 receptor EP4 subtype-like [K04261]
* 118388387: prostaglandin E2 receptor EP4 subtype-like [K04261]
* 118393472: prostaglandin E2 receptor EP4 subtype-like [K04261]
* ptger4c (118395097): prostaglandin E receptor 4 (subtype EP4) c [K04261]
* 118401453: prostaglandin E2 receptor EP4 subtype-like [K04261]
* 118402394: prostaglandin E2 receptor EP4 subtype-like [K04261]
* 127930305: P2Y purinoceptor 2-like [K04269]
* 118378596: P2Y purinoceptor 3-like [K04272]
* 118379646: P2Y purinoceptor 3-like [K04272]
* 118387732: sphingosine 1-phosphate receptor 1 [K04288]
* 118401504: sphingosine 1-phosphate receptor 1-like [K04288]
* 118359232: dual specificity mitogen-activated protein kinase kinase 2-like [K04369; EC 2.7.12.2]
* 118389751: dual specificity mitogen-activated protein kinase kinase 2 [K04369; EC 2.7.12.2]
* map2k2b (118401816): dual specificity mitogen-activated protein kinase kinase 2b [K04369; EC 2.7.12.2]
* 118358931: mitogen-activated protein kinase 1-like [K04371; EC 2.7.11.24]
* 118380828: mitogen-activated protein kinase 1-like isoform X1 [K04371; EC 2.7.11.24]
* 118384271: mitogen-activated protein kinase 1-like [K04371; EC 2.7.11.24]
* 127907089: mitogen-activated protein kinase 1 [K04371; EC 2.7.11.24]
* 118372953: ras-related C3 botulinum toxin substrate 1 [K04392]
* 118375816: ras-related C3 botulinum toxin substrate 1-like isoform X1 [K04392]
* 118402918: ras-related C3 botulinum toxin substrate 1 [K04392]
* casp7 (118357581): caspase-7 isoform X1 [K04397; EC 3.4.22.60]
* casp17 (118387422): caspase-7 [K04397; EC 3.4.22.60]
* 118384947: adapter molecule crk-like [K04438]
* 118385353: crk-like protein [K04438]
* 118387488: crk-like protein [K04438]
* 118389911: adapter molecule crk-like [K04438]
* 118390947: adapter molecule crk-like [K04438]
* 118397229: adapter molecule crk-like [K04438]
* 118360165: mitogen-activated protein kinase 14A isoform X1 [K04441; EC 2.7.11.24]
* 118360174: mitogen-activated protein kinase 14A-like isoform X1 [K04441; EC 2.7.11.24]
* 118360604: mitogen-activated protein kinase 14A-like [K04441; EC 2.7.11.24]
* mapk13 (118361231): mitogen-activated protein kinase 13 [K04441; EC 2.7.11.24]
* 118365973: mitogen-activated protein kinase 11-like [K04441; EC 2.7.11.24]
* 118366309: mitogen-activated protein kinase 12-like isoform X1 [K04441; EC 2.7.11.24]
* 118373032: mitogen-activated protein kinase 14A-like isoform X1 [K04441; EC 2.7.11.24]
* 118389610: mitogen-activated protein kinase 14A-like [K04441; EC 2.7.11.24]
* 118392440: mitogen-activated protein kinase 12-like isoform X1 [K04441; EC 2.7.11.24]
* 118392441: mitogen-activated protein kinase 11 [K04441; EC 2.7.11.24]
* 118395817: mitogen-activated protein kinase 12-like [K04441; EC 2.7.11.24]
* 118399916: mitogen-activated protein kinase 14A-like isoform X1 [K04441; EC 2.7.11.24]
* mapk12a (118401077): mitogen-activated protein kinase 12 isoform X1 [K04441; EC 2.7.11.24]
* 118359606: MAP kinase-activated protein kinase 2-like [K04443; EC 2.7.11.1]
* 118361436: MAP kinase-activated protein kinase 2-like [K04443; EC 2.7.11.1]
* 118380621: MAP kinase-activated protein kinase 2-like isoform X1 [K04443; EC 2.7.11.1]
* 118364026: nuclear factor of activated T-cells, cytoplasmic 1-like isoform X1 [K04446]
* 118367295: nuclear factor of activated T-cells, cytoplasmic 1-like isoform X1 [K04446]
* 118375190: nuclear factor of activated T-cells, cytoplasmic 1-like isoform X2 [K04446]
* nfatc1 (118399170): nuclear factor of activated T-cells, cytoplasmic 1 [K04446]
* 118387924: tyrosine-protein kinase JAK2-like isoform X1 [K04447; EC 2.7.10.2]
* jak2b (118393016): tyrosine-protein kinase JAK2 [K04447; EC 2.7.10.2]
* 118359333: dual specificity protein phosphatase 8-like isoform X1 [K04459; EC 3.1.3.16, 3.1.3.48]
* 118359634: dual specificity protein phosphatase 7-like [K04459; EC 3.1.3.16, 3.1.3.48]
* 118361392: dual specificity protein phosphatase 7-like [K04459; EC 3.1.3.16, 3.1.3.48]
* 118371100: dual specificity protein phosphatase 4-like [K04459; EC 3.1.3.16, 3.1.3.48]
* dusp2 (118371721): dual specificity protein phosphatase 2 [K04459; EC 3.1.3.16, 3.1.3.48]
* dusp5 (118372914): dual specificity protein phosphatase 5 [K04459; EC 3.1.3.16, 3.1.3.48]
* 118379285: dual specificity protein phosphatase 7-like [K04459; EC 3.1.3.16, 3.1.3.48]
* 118387758: dual specificity protein phosphatase 4-like [K04459; EC 3.1.3.16, 3.1.3.48]
* 118389594: dual specificity protein phosphatase 7-like [K04459; EC 3.1.3.16, 3.1.3.48]
* 118396450: dual specificity protein phosphatase 8-like isoform X1 [K04459; EC 3.1.3.16, 3.1.3.48]
* ppardb (118360158): peroxisome proliferator-activated receptor delta b [K04504]
* 118377612: peroxisome proliferator-activated receptor delta-like isoform X1 [K04504]
* 118388849: peroxisome proliferator-activated receptor delta-like isoform X1 [K04504]
* 118357440: calcium/calmodulin-dependent protein kinase type II delta chain-like isoform X2 [K04515; EC 2.7.11.17]
* 118368637: calcium/calmodulin-dependent protein kinase type II delta 1 chain isoform X1 [K04515; EC 2.7.11.17]
* 118369681: calcium/calmodulin-dependent protein kinase type II subunit gamma isoform X1 [K04515; EC 2.7.11.17]
* camk2b2 (118378091): calcium/calmodulin-dependent protein kinase type II subunit beta isoform X1 [K04515; EC 2.7.11.17]
* 118380890: calcium/calmodulin-dependent protein kinase type II delta chain-like isoform X1 [K04515; EC 2.7.11.17]
* 118381573: calcium/calmodulin-dependent protein kinase type II subunit gamma-like [K04515; EC 2.7.11.17]
* 118385596: calcium/calmodulin-dependent protein kinase type II subunit beta-like isoform X1 [K04515; EC 2.7.11.17]
* camk2a (118385740): calcium/calmodulin-dependent protein kinase type II subunit alpha isoform X1 [K04515; EC 2.7.11.17]
* 118389729: calcium/calmodulin-dependent protein kinase type II subunit alpha isoform X1 [K04515; EC 2.7.11.17]
* 118392692: calcium/calmodulin-dependent protein kinase type II delta 1 chain-like isoform X1 [K04515; EC 2.7.11.17]
* camk2b1 (118394110): calcium/calmodulin-dependent protein kinase (CaM kinase) II beta 1 isoform X1 [K04515; EC 2.7.11.17]
* 118400351: calcium/calmodulin-dependent protein kinase type II subunit gamma isoform X1 [K04515; EC 2.7.11.17]
* 127918252: calcium/calmodulin-dependent protein kinase type II subunit delta-like [K04515; EC 2.7.11.17]
* 127919662: calcium/calmodulin-dependent protein kinase type II delta 2 chain-like [K04515; EC 2.7.11.17]
* 127923261: calcium/calmodulin-dependent protein kinase type II subunit delta-like [K04515; EC 2.7.11.17]
* 118364761: sphingosine kinase 1-like [K04718; EC 2.7.1.91]
* 118365717: sphingosine kinase 1-like [K04718; EC 2.7.1.91]
* sphk2 (118377576): LOW QUALITY PROTEIN: sphingosine kinase 2 [K04718; EC 2.7.1.91]
* 118384195: sphingosine kinase 1-like [K04718; EC 2.7.1.91]
* 118389218: sphingosine kinase 1-like [K04718; EC 2.7.1.91]
* 127925035: sphingosine kinase 2-like [K04718; EC 2.7.1.91]
* epor (118365513): erythropoietin receptor [K05079]
* 118365528: erythropoietin receptor [K05079]
* 118382123: tyrosine-protein kinase receptor UFO [K05115; EC 2.7.10.1]
* 118384830: LOW QUALITY PROTEIN: serine/threonine-protein kinase SIK2-like [K05115; EC 2.7.10.1]
* 118390426: tyrosine-protein kinase receptor UFO-like isoform X1 [K05115; EC 2.7.10.1]
* 118362762: tyrosine-protein kinase receptor TYRO3-like [K05116; EC 2.7.10.1]
* 118368090: tyrosine-protein kinase receptor TYRO3-like isoform X1 [K05116; EC 2.7.10.1]
* mertka (118402810): tyrosine-protein kinase Mer isoform X1 [K05117; EC 2.7.10.1]
* 118385652: erythropoietin-like isoform X1 [K05437]
* il10 (118381909): interleukin 10 [K05443]
* 127922752: interleukin 10 [K05443]
* gas6 (118382857): growth arrest-specific 6 [K05464]
* 118361860: phospholipid-transporting ATPase ABCA1-like isoform X1 [K05641]
* 118378590: phospholipid-transporting ATPase ABCA1-like [K05641]
* 118391988: phospholipid-transporting ATPase ABCA1-like isoform X1 [K05641]
* 118395541: phospholipid-transporting ATPase ABCA1-like isoform X1 [K05641]
* abca7 (118401447): phospholipid-transporting ATPase ABCA1 isoform X1 [K05641]
* 118374221: tyrosine-protein phosphatase non-receptor type 6 [K05697; EC 3.1.3.48]
* 118380317: tyrosine-protein phosphatase non-receptor type 6-like [K05697; EC 3.1.3.48]
* 118381619: focal adhesion kinase 1-like [K05725; EC 2.7.10.2]
* 118397982: focal adhesion kinase 1 isoform X12 [K05725; EC 2.7.10.2]
* 118399008: focal adhesion kinase 1-like isoform X1 [K05725; EC 2.7.10.2]
* 118358217: sarcoplasmic/endoplasmic reticulum calcium ATPase 2-like isoform X1 [K05853; EC 7.2.2.10]
* 118358641: sarcoplasmic/endoplasmic reticulum calcium ATPase 1-like [K05853; EC 7.2.2.10]
* 118362971: sarcoplasmic/endoplasmic reticulum calcium ATPase 2-like [K05853; EC 7.2.2.10]
* atp2a1l (118364069): ATPase sarcoplasmic/endoplasmic reticulum Ca2+ transporting 1, like isoform X1 [K05853; EC 7.2.2.10]
* 118384295: sarcoplasmic/endoplasmic reticulum calcium ATPase 1-like [K05853; EC 7.2.2.10]
* 118385524: sarcoplasmic/endoplasmic reticulum calcium ATPase 2 [K05853; EC 7.2.2.10]
* 118387472: sarcoplasmic/endoplasmic reticulum calcium ATPase 2 isoform X2 [K05853; EC 7.2.2.10]
* 118389758: sarcoplasmic/endoplasmic reticulum calcium ATPase 1-like isoform X1 [K05853; EC 7.2.2.10]
* 118391017: sarcoplasmic/endoplasmic reticulum calcium ATPase 1-like isoform X1 [K05853; EC 7.2.2.10]
* 118393077: sarcoplasmic/endoplasmic reticulum calcium ATPase 2-like isoform X1 [K05853; EC 7.2.2.10]
* si:dkey-28b4.8 (118395535): sarcoplasmic/endoplasmic reticulum calcium ATPase 2 [K05853; EC 7.2.2.10]
* 118366962: cyclic AMP-responsive element-binding protein 1 [K05870]
* 118381626: cyclic AMP-responsive element-binding protein 1-like [K05870]
* 118386371: cyclic AMP-responsive element-binding protein 1-like isoform X1 [K05870]
* 118362310: disintegrin and metalloproteinase domain-containing protein 17-like [K06059; EC 3.4.24.86]
* 118368488: disintegrin and metalloproteinase domain-containing protein 17-like isoform X1 [K06059; EC 3.4.24.86]
* adam17b (118386674): disintegrin and metalloproteinase domain-containing protein 17 [K06059; EC 3.4.24.86]
* 118396587: phospholipase A2 group XV [K06129; EC 3.1.1.5]
* 118401356: phospholipase A2 group XV-like [K06129; EC 3.1.1.5]
* 118366384: platelet glycoprotein 4 [K06259]
* 118370764: LOW QUALITY PROTEIN: platelet glycoprotein 4-like [K06259]
* pecam1b (118364936): platelet endothelial cell adhesion molecule isoform X1 [K06471]
* pecam1a (118384801): platelet endothelial cell adhesion molecule isoform X1 [K06471]
* 118374512: integrin alpha-V-like [K06487]
* 118380878: integrin alpha-V-like [K06487]
* itgb3b (118364718): integrin beta-3b isoform X1 [K06493]
* 118365250: integrin beta-3-like isoform X1 [K06493]
* 118384500: integrin beta-3-like [K06493]
* 118389413: basigin-like [K06535]
* 118401381: basigin-like isoform X1 [K06535]
* 118366922: integrin beta-5-like [K06588]
* 118386354: integrin beta-5-like isoform X1 [K06588]
* adam10a (118359506): disintegrin and metalloproteinase domain-containing protein 10 isoform X1 [K06704; EC 3.4.24.81]
* 118373228: disintegrin and metalloproteinase domain-containing protein 10-like isoform X1 [K06704; EC 3.4.24.81]
* si:ch1073-396h14.1 (118375110): disintegrin and metalloproteinase domain-containing protein 10 [K06704; EC 3.4.24.81]
* 118377547: disintegrin and metalloproteinase domain-containing protein 10-like isoform X1 [K06704; EC 3.4.24.81]
* 118393877: disintegrin and metalloproteinase domain-containing protein 10-like [K06704; EC 3.4.24.81]
* adam9a (118393598): disintegrin and metalloproteinase domain-containing protein 9 [K06834; EC 3.4.24.-]
* 127928185: disintegrin and metalloproteinase domain-containing protein 9 [K06834; EC 3.4.24.-]
* 118360233: tyrosine-protein phosphatase non-receptor type 11-like isoform X1 [K07293; EC 3.1.3.48]
* ptpn11b (118361223): tyrosine-protein phosphatase non-receptor type 11b isoform X1 [K07293; EC 3.1.3.48]
* 118387786: tyrosine-protein phosphatase non-receptor type 11 [K07293; EC 3.1.3.48]
* 118391606: tyrosine-protein phosphatase non-receptor type 11-like isoform X1 [K07293; EC 3.1.3.48]
* 118361276: solute carrier family 2, facilitated glucose transporter member 1-like isoform X2 [K07299]
* 118388453: solute carrier family 2, facilitated glucose transporter member 1-like isoform X1 [K07299]
* 118400183: solute carrier family 2, facilitated glucose transporter member 1-like isoform X1 [K07299]
* slc2a1c (127928499): solute carrier family 2, facilitated glucose transporter member 1 [K07299]
* 118373068: ras-related protein Rab-14 [K07881]
* 118385299: ras-related protein Rab-14 [K07881]
* rab14 (118393583): ras-related protein Rab-14 isoform X1 [K07881]
* 118364387: ras-related protein Rab-5A-like [K07887]
* 118367439: ras-related protein Rab-5A [K07887]
* 118372221: ras-related protein Rab-5A [K07887]
* 118366954: ras-related protein Rab-5B [K07888]
* 118386365: ras-related protein Rab-5B-like [K07888]
* 118400392: ras-related protein Rab-5B-like [K07888]
* 118364587: ras-related protein Rab-5C isoform X1 [K07889]
* 118365265: ras-related protein Rab-5C-like [K07889]
* 118372173: ras-related protein Rab-5C-like [K07889]
* 118358322: ras-related protein Rab-7a-like isoform X1 [K07897; EC 3.6.5.2]
* 118374926: ras-related protein rab7-like [K07897; EC 3.6.5.2]
* zgc:100918 (118385443): ras-related protein rab7-like [K07897; EC 3.6.5.2]
* 118388412: ras-related protein rab7 [K07897; EC 3.6.5.2]
* 118388589: ras-related protein rab7-like [K07897; EC 3.6.5.2]
* rab7a (118400150): ras-related protein Rab-7a [K07897; EC 3.6.5.2]
* 118400317: ras-related protein rab7-like [K07897; EC 3.6.5.2]
* 118385870: ras-related protein Rab-17-like [K07909]
* 118359131: calreticulin isoform X2 [K08057]
* 118394564: calreticulin-like [K08057]
* 118359519: monocarboxylate transporter 1-like [K08179]
* 118388248: monocarboxylate transporter 1-like [K08179]
* 118399970: monocarboxylate transporter 1-like [K08179]
* 118362580: hypoxia-inducible factor 1-alpha isoform X1 [K08268]
* hif1aa (118368229): hypoxia inducible factor 1 subunit alpha a isoform X1 [K08268]
* 118373712: endothelial PAS domain-containing protein 1-like [K08268]
* 118384252: hypoxia-inducible factor 1-alpha-like isoform X1 [K08268]
* 118397298: hypoxia-inducible factor 1-alpha-like [K08268]
* 118368840: G protein-coupled receptor 132 [K08426]
* 118386736: G protein-coupled receptor 132 [K08426]
* si:dkey-165a24.9 (118392044): G protein-coupled receptor 132 [K08426]
* 118398517: G protein-coupled receptor 132 [K08426]
* 118370426: retinoic acid receptor RXR-beta-A-like isoform X1 [K08524]
* 118384853: retinoic acid receptor RXR-alpha-A-like isoform X1 [K08524]
* rxraa (118387584): retinoic acid receptor RXR-alpha-A isoform X1 [K08524]
* 118392899: retinoic acid receptor RXR-alpha-B-like isoform X1 [K08524]
* rxrga (118402242): retinoic acid receptor RXR-gamma-A isoform X1 [K08524]
* 118359629: peroxisome proliferator-activated receptor gamma-like [K08530]
* 118361398: peroxisome proliferator-activated receptor gamma [K08530]
* pparg (118372504): peroxisome proliferator-activated receptor gamma [K08530]
* 118357526: oxysterols receptor LXR-alpha-like isoform X1 [K08536]
* 118393657: oxysterols receptor LXR-alpha-like isoform X1 [K08536]
* 118364961: carnitine O-palmitoyltransferase 1, liver isoform-like isoform X1 [K08765; EC 2.3.1.21]
* 118379110: carnitine O-palmitoyltransferase 1, liver isoform-like isoform X1 [K08765; EC 2.3.1.21]
* cpt1a2b (118384326): carnitine O-palmitoyltransferase 1, liver isoform isoform X1 [K08765; EC 2.3.1.21]
* 118395709: carnitine O-palmitoyltransferase 1, liver isoform-like [K08765; EC 2.3.1.21]
* cpt1ab (118396283): carnitine O-palmitoyltransferase 1, liver isoform isoform X1 [K08765; EC 2.3.1.21]
* cpt1b (118401152): carnitine O-palmitoyltransferase 1, muscle isoform isoform X1 [K08765; EC 2.3.1.21]
* 118378879: aryl hydrocarbon receptor nuclear translocator-like [K09097]
* 118378880: aryl hydrocarbon receptor nuclear translocator isoform X1 [K09097]
* 118358980: pre-B-cell leukemia transcription factor 1 isoform X1 [K09355]
* 118372991: pre-B-cell leukemia transcription factor 1 isoform X1 [K09355]
* 118394736: pre-B-cell leukemia transcription factor 1-like isoform X1 [K09355]
* 118402036: pre-B-cell leukemia transcription factor 1 isoform X1 [K09355]
* 118359928: CCAAT/enhancer-binding protein beta-like [K10048]
* 118360798: CCAAT/enhancer-binding protein beta-like [K10048]
* 118357477: cholesterol 25-hydroxylase-like protein [K10223; EC 1.14.99.38]
* 118358480: cholesterol 25-hydroxylase-like protein [K10223; EC 1.14.99.38]
* ch25h (118368366): cholesterol 25-hydroxylase-like protein [K10223; EC 1.14.99.38]
* 118369914: cholesterol 25-hydroxylase-like protein [K10223; EC 1.14.99.38]
* ch25hl2 (118385696): cholesterol 25-hydroxylase-like protein 2 [K10223; EC 1.14.99.38]
* 118394249: cholesterol 25-hydroxylase-like protein [K10223; EC 1.14.99.38]
* 118396728: cholesterol 25-hydroxylase-like protein 1, member 1 [K10223; EC 1.14.99.38]
* 118400758: cholesterol 25-hydroxylase-like protein 1, member 1 [K10223; EC 1.14.99.38]
* 118402657: cholesterol 25-hydroxylase-like protein [K10223; EC 1.14.99.38]
* 118369489: NAD-dependent protein deacetylase sirtuin-1-like [K11411; EC 2.3.1.286]
* 118402183: NAD-dependent protein deacetylase sirtuin-1-like isoform X1 [K11411; EC 2.3.1.286]
* 118358889: prostaglandin G/H synthase 2-like [K11987; EC 1.14.99.1]
* ptgs2b (118393998): prostaglandin G/H synthase 2 [K11987; EC 1.14.99.1]
* 118394539: prostaglandin G/H synthase 2-like isoform X1 [K11987; EC 1.14.99.1]
* 118402246: prostaglandin G/H synthase 2-like isoform X1 [K11987; EC 1.14.99.1]
* elmo1 (118399625): engulfment and cell motility protein 1 [K12366]
* 118371394: serine/threonine-protein kinase Sgk1-like [K13302; EC 2.7.11.1]
* 118373881: serine/threonine-protein kinase Sgk1-like [K13302; EC 2.7.11.1]
* 118382187: serine/threonine-protein kinase Sgk1 isoform X1 [K13302; EC 2.7.11.1]
* 118397995: serine/threonine-protein kinase Sgk1-like isoform X1 [K13302; EC 2.7.11.1]
* sgk1 (127931536): serine/threonine-protein kinase Sgk1 [K13302; EC 2.7.11.1]
* tgfb1a (118381881): transforming growth factor, beta 1a [K13375]
* 118385063: transforming growth factor beta-1 proprotein isoform X1 [K13375]
* 118390427: transforming growth factor beta-1 proprotein-like [K13375]
* 118362229: phospholipid-transporting ATPase IA-like isoform X1 [K14802; EC 7.6.2.1]
* atp8a2 (118372519): phospholipid-transporting ATPase IB isoform X1 [K14802; EC 7.6.2.1]
* 118378446: phospholipid-transporting ATPase IB-like [K14802; EC 7.6.2.1]
* 118380753: phospholipid-transporting ATPase IA-like isoform X1 [K14802; EC 7.6.2.1]
* pla2g6 (127929694): 85/88 kDa calcium-independent phospholipase A2 isoform X1 [K16343; EC 3.1.1.4]
* 118362459: thrombospondin-1-like [K16857]
* 118368340: thrombospondin-1-like [K16857]
* 118372856: thrombospondin-1 isoform X1 [K16857]
* 118397908: thrombospondin-1-like [K16857]
* 118375045: lactadherin-like isoform X1 [K17253]
* mfge8b (118396392): milk fat globule EGF and factor V/VIII domain containing b [K17253]
* 118360023: nuclear factor of activated T-cells, cytoplasmic 2-like isoform X1 [K17332]
* nfatc2a (118360733): nuclear factor of activated T-cells, cytoplasmic 2 isoform X1 [K17332]
* 118399721: nuclear factor of activated T-cells, cytoplasmic 2-like isoform X1 [K17332]
* 118372868: nuclear factor of activated T-cells, cytoplasmic 3-like isoform X1 [K17333]
* 118395918: nuclear factor of activated T-cells, cytoplasmic 3-like [K17333]
* 118400993: nuclear factor of activated T-cells, cytoplasmic 3-like [K17333]
* 127913234: nuclear factor of activated T-cells, cytoplasmic 3-like isoform X1 [K17333]
* 118394970: nuclear factor of activated T-cells, cytoplasmic 4-like [K17334]
* nfatc4 (118401897): nuclear factor of activated T-cells, cytoplasmic 4 [K17334]
* 118362859: DNA (cytosine-5)-methyltransferase 3A-like isoform X2 [K17398; EC 2.1.1.37]
* 118368079: DNA (cytosine-5)-methyltransferase 3A-like [K17398; EC 2.1.1.37]
* 118375661: DNA (cytosine-5)-methyltransferase 3A-like isoform X1 [K17398; EC 2.1.1.37]
* stab2 (118392569): stabilin-2 [K19013]
* stab1 (118374618): stabilin-1 [K19020]
* 118360149: anoctamin-5-like [K19480]
* ano5a (118377185): anoctamin-5 isoform X1 [K19480]
* 118393964: anoctamin-5-like isoform X1 [K19480]
* ano3 (118378581): LOW QUALITY PROTEIN: anoctamin-3 [K19498]
* 118378909: anoctamin-3-like [K19498]
* 118366402: anoctamin-4-like isoform X1 [K19499]
* 118392597: anoctamin-4-like isoform X1 [K19499]
* 118366413: anoctamin-6-like [K19500]
* 118392517: anoctamin-6 isoform X1 [K19500]
* ano11 (118360947): anoctamin-7 isoform X1 [K19501]
* ano7 (118397049): anoctamin-7 isoform X1 [K19501]
* 118360108: anoctamin-9-like [K19503]
* 118377673: anoctamin-9 isoform X1 [K19503]
* 118393961: anoctamin-9 isoform X1 [K19503]
* si:ch211-266g18.9 (118369281): vacuolar protein sorting-associated protein 3 [K20177]
* 118378245: vacuolar protein sorting-associated protein 3 [K20177]
* 118379094: vacuolar protein sorting-associated protein 3 [K20177]
* vps11 (118390985): vacuolar protein sorting-associated protein 11 [K20179]
* vps16 (118376905): vacuolar protein sorting-associated protein 16 [K20180]
* 118378544: vacuolar protein sorting-associated protein 18 [K20181]
* vps18 (118381266): vacuolar protein sorting-associated protein 18 [K20181]
* 118358348: vacuolar protein sorting-associated protein 33A isoform X1 [K20182]
* 118361489: vacuolar protein sorting-associated protein 41 [K20184]
* vps41 (118373451): vacuolar protein sorting-associated protein 41 [K20184]
* 118389773: hepatitis A virus cellular receptor 1 [K20413]
* megf10 (118388054): multiple epidermal growth factor-like domains protein 10/11 [K24068]
* megf11 (127912200): multiple epidermal growth factor-like domains protein 10/11 [K24068]
* scarf1 (118373206): scavenger receptor class F member 1 [K24318]
* 118397394: scavenger receptor class F member 1 [K24318]
* 118362180: XK-related protein 6-like [K26811]
* xkr6b (127931521): XK-related protein 6b [K26811]
* 127912936: XK-related protein 9 [K26814]
* xkr9 (127916646): XK-related protein 9 [K26814]
* 118359103: phospholipid-transporting ATPase IF-like isoform X2 [K26934; EC 7.6.2.1]
* 118363200: phospholipid-transporting ATPase IH-like [K26934; EC 7.6.2.1]
* 118363427: phospholipid-transporting ATPase IG-like isoform X1 [K26934; EC 7.6.2.1]
* 118366602: phospholipid-transporting ATPase IH-like isoform X1 [K26934; EC 7.6.2.1]
* 118371184: phospholipid-transporting ATPase IH isoform X1 [K26934; EC 7.6.2.1]
* 118377165: phospholipid-transporting ATPase 11C-like isoform X1 [K26934; EC 7.6.2.1]
* atp11a (118379672): phospholipid-transporting ATPase IH isoform X1 [K26934; EC 7.6.2.1]
* 118391557: phospholipid-transporting ATPase IF-like isoform X2 [K26934; EC 7.6.2.1]
* 118366769: cell cycle control protein 50C [K26935]

The pathway described above: Efferocytosis - Oncorhynchus keta (chum salmon)
KEGG pathway oke04148
Class: Cellular Processes > Transport and catabolism
